Histidine biosynthesis in Candidatus Chazhemtobacterium aquaticus

Genome GCF_009936135.1 (Other_Bacteria); 1 of 11 orthologous groups present.

- HIS2, Histidinol phosphatase, PHP family (COG1387; EC 3.1.3.15): MICH65_RS03365 (WP_161932002.1, 588 aa)
Not found in this genome: PrsA (COG0462), HisG (COG0040), HisI2 (COG0140), HisI1 (COG0139), HisA (COG0106), HisF (COG0107), HisH (COG0118), HisB2 (COG0131), HisB1/GmhB (COG0241), HisD (COG0141)
